MapMan bin: RNA processing > pre-mRNA splicing > spliceosome-associated non-snRNP MOS4-associated complex (MAC) > core components > component PRL1/MAC2
Species: Avicennia marina
Database: MapMan bin assignment (PLAZA 5.0)
Identifier: 16.2.5.1.3
Parent bin: RNA processing > pre-mRNA splicing > spliceosome-associated non-snRNP MOS4-associated complex (MAC) > core components

Genes assigned to this bin (1):
- MSTRG.20825
